MapMan bin: RNA processing > RNA modification > tRNA methylation > TRM6-TRM61 tRNA adenosine-methyltransferase complex > component TRM61
Species: Calamus simplicifolius
Database: MapMan bin assignment (PLAZA 5.0)
Identifier: 16.5.7.1.1
Parent bin: RNA processing > RNA modification > tRNA methylation > TRM6-TRM61 tRNA adenosine-methyltransferase complex

Genes assigned to this bin (1):
- CALSI_Maker00012494
